Target: Fdx2
Organism: Mus musculus (translated from human by orthology)
Evidence: text mining, prediction, high-throughput screens or automatic expansion of pathway diagrams; not curated as such by hand
Identifier: Q9CPW2
Protein name: Ferredoxin-2, mitochondrial

Text-mined or predicted regulation:
1. Transcription factors without a cited paper, each regulates transcription of Fdx2: Usf1 [ENCODE-proximal]